Oxidoreductases: acting on paired donors, with incorporation or reduction of molecular oxygen. The oxygen incorporated need not be derived from O2 (EC 1.14) in the metabolic network seed_Seed272560_3 of Burkholderia pseudomallei (strain K96243)

- Taurine, 2-oxoglutarate:O2 oxidoreductase (sulfite-forming) (rxn03630): 2-oxoglutarate + taurine + O2 => CO2 + H(+) + aminoacetaldehyde + succinate + sulfite [cytoplasm]. Genes: peg.1556. EC 1.14.11.17
- salicylate,NADH:oxygen oxidoreductase (1-hydroxylating, decarboxylating) (rxn00589): NADH + 2 H(+) + salicylate + O2 => NAD(+) + CO2 + catechol + H2O [cytoplasm]. Genes: peg.2059. EC 1.14.13.1
- R05622 (rxn03898): NADPH + H(+) + benzoate + O2 => NADP(+) + (1R,6S)-1,6-dihydroxycyclohexa-2,4-diene-1-carboxylate [cytoplasm]. Genes: peg.1952 and peg.1953. EC 1.14.12.10
- 1-hydroxy-2-naphthoate,NADH:oxygen oxidoreductase (2-hydroxylating, decarboxylating) (rxn03906): 1-hydroxy-2-naphthoate + NADH + 2 H(+) + O2 => NAD(+) + CO2 + naphthalene-1,2-diol + H2O [cytoplasm]. Genes: peg.2059. EC 1.14.13.1, 1.14.13.135
- salicylate,NADH:oxygen oxidoreductase (1-hydroxylating,decarboxylating) (rxn04724): NADH + H(+) + 3-methylsalicylic acid + O2 => 3-methylcatechol + NAD(+) + CO2 + H2O [cytoplasm]. Genes: peg.2059. EC 1.14.13.1
- salicylate,NADH:oxygen oxidoreductase (1-hydroxylating,decarboxylating) (rxn04745): NADH + H(+) + 4-hydroxymethylsalicylic acid + O2 => Protocatechuic alcohol + NAD(+) + CO2 + H2O [cytoplasm]. Genes: peg.2059. EC 1.14.13.1
- salicylate,NADH:oxygen oxidoreductase (1-hydroxylating,decarboxylating) (rxn04748): NADH + H(+) + 4-methylsalicylic acid + O2 => NAD(+) + CO2 + 4-methylcatechol + H2O [cytoplasm]. Genes: peg.2059. EC 1.14.13.1
- 2-Octaprenyl-3-methyl-6-methoxy-1,4-benzoquinone ,NADPH2:oxygen oxidoreductase (rxn04139): NADPH + 2-methoxy-5-methyl-6-all-trans-octaprenyl-1,4-benzoquinone + O2 => 3-demethylubiquinol-8 + NADP(+) + H2O [cytoplasm]. Genes: peg.5650 or peg.5716. EC 1.14.13.-
- R05621 (rxn03897): NADH + H(+) + benzoate + O2 => NAD(+) + (1R,6S)-1,6-dihydroxycyclohexa-2,4-diene-1-carboxylate [cytoplasm]. Genes: peg.1952 and peg.1953. EC 1.14.12.10
- 4-hydroxyphenylacetate,NADH:oxygen oxidoreductase (3-hydroxylating) (rxn01945): NADH + H(+) + 4-hydroxyphenylacetate + O2 => NAD(+) + 3,4-dihydroxyphenylacetate + H2O [cytoplasm]. Genes: peg.271. EC 1.14.14.9
- L-phenylalanine,tetrahydrobiopterin:oxygen oxidoreductase(4-hydroxylating) (rxn04989): (6R)-L-erythro-5,6,7,8-tetrahydrobiopterin + O2 + L-phenylalanine => L-tyrosine + (4aS,6R)-4a-hydroxy-L-erythro-5,6,7,8-tetrahydrobiopterin [cytoplasm]. Genes: peg.5411. EC 1.14.16.1
- L-Phenylalanine,tetrahydrobiopterin:oxygen oxidoreductase (4-hydroxylating) (rxn01315): (6R)-L-erythro-5,6,7,8-tetrahydrobiopterin + O2 + L-phenylalanine => L-tyrosine + (6R)-L-erythro-6,7-dihydrobiopterin + H2O [cytoplasm]. Genes: peg.5411. EC 1.14.16.1
- nitric oxide, NAD(P)H2:oxygen oxidoreductase (rxn03990): 2 nitric oxide + NADH + 2 O2 <=> NAD(+) + H(+) + 2 nitrate [cytoplasm]. Genes: peg.5639. EC 1.14.12.17
- nitric oxide, NADPH2:oxygen oxidoreductase (rxn03991): 2 nitric oxide + NADPH + 2 O2 <=> NADP(+) + H(+) + 2 nitrate [cytoplasm]. Genes: peg.5639. EC 1.14.12.17
- RXN0-6973.c (rxn05737): FMNH2 + H(+) + taurine + O2 => FMN + aminoacetaldehyde + sulfite + H2O [cytoplasm]. Genes: peg.3995. EC 1.14.14.5
- R04987 (rxn03394): 2-all-trans-octaprenylphenol + NADPH + H(+) + O2 => 3-(all-trans-octaprenyl)benzene-1,2-diol + NADP(+) + H2O [cytoplasm]. Genes: peg.2405. EC 1.14.13.240
- FMNH2-dependent monooxygenase (butanesulfonate) (rxn08470): FMNH2 + H(+) + butane-1-sulfonate + O2 => butanal + FMN + sulfite + H2O [cytoplasm]. Genes: peg.3995. EC 1.14.14.5
- RXN-13418.c (rxn08467): FMNH2 + 2-hydroxyethane-1-sulfonate + H(+) + O2 => FMN + sulfite + glycolaldehyde + H2O [cytoplasm]. Genes: peg.3995. EC 1.14.14.5
- FMNH2-dependent monooxygenase (methanesulfonate) (rxn08468): FMNH2 + methanesulfonate + H(+) + O2 => FMN + formaldehyde + sulfite + H2O [cytoplasm]. Genes: peg.3995. EC 1.14.14.5
- 3-Hydroxyphenylacetate,NADH:oxygen oxidoreductase (3-hydroxylating) (rxn02363): NADH + 3-hydroxyphenylacetate + H(+) + O2 => NAD(+) + 3,4-dihydroxyphenylacetate + H2O [cytoplasm]. Genes: peg.271. EC 1.14.14.9
